One subsystem of EMBL GEMs Holophaga foetida DSM 6591, a genome-scale metabolic model of Holophaga foetida DSM 6591: 18 reactions and 17 genes.
The model file names no subsystems; reactions are grouped by the subsystem or pathway that their identifiers have in BiGG, VMH, KEGG or MetaCyc, so a group may be only a fragment of its pathway.

1. 3-hydroxyisobutyryl-CoA hydrolase, EC 3.1.2.4
   H2O + (S)-3-Hydroxyisobutyryl-CoA => CoA + H+ + 3-Hydroxy-2-methylpropanoate  (cytosol)

2. 3-hydroxyisobutyrate dehydrogenase, EC 1.1.1.35
   NAD+ + 3-Hydroxy-2-methylpropanoate => H+ + NADH + (S)-Methylmalonate semialdehyde  (cytosol)

3. Acetolactate synthase, EC 2.2.1.6
   H+ + 2 Pyruvate => (S)-2-Acetolactate + CO2  (cytosol)
   Genes: (WP_005034801.1 and WP_005037249.1) or (WP_005034801.1 and WP_005037542.1) or (WP_005035833.1 and WP_005037247.1) or (WP_005037247.1 and WP_005037249.1) or (WP_005037247.1 and WP_005037542.1)

4. Ketol-acid reductoisomerase (2,3-dihydroxy-3-methylbutanoate), EC 1.1.1.86
   (R)-2,3-Dihydroxy-3-methylbutanoate + NADP+ <=> (S)-2-Acetolactate + H+ + NADPH  (cytosol)
   Genes: WP_005037245.1

5. Acyl CoA dehydrogenase  isobutyryl CoA, EC 1.3.99.2
   O2 + 2 Isobutyryl-CoA => 2 H2O + 2 2-Methylprop-2-enoyl-CoA  (cytosol)
   Genes: WP_084053636.1

6. Dihydroxy-acid dehydratase (2,3-dihydroxy-3-methylbutanoate), EC 4.2.1.9
   (R)-2,3-Dihydroxy-3-methylbutanoate => 3-Methyl-2-oxobutanoate + H2O  (cytosol)
   Genes: WP_005037250.1

7. 2-isopropylmalate synthase, EC 2.3.3.13
   3-Methyl-2-oxobutanoate + Acetyl-CoA + H2O => 3-Carboxy-3-hydroxy-4-methylpentanoate + CoA + H+  (cytosol)
   Genes: WP_005036962.1 or WP_005037220.1 or WP_052572422.1

8. 2-isopropylmalate hydratase, EC 4.2.1.33
   2-Isopropylmaleate + H2O <=> 3-Carboxy-3-hydroxy-4-methylpentanoate  (cytosol)
   Genes: WP_005037591.1 or (WP_005037588.1 and WP_005037591.1)

9. Valine transaminase, EC 2.6.1.6
   2-Oxoglutarate + L-Valine <=> 3-Methyl-2-oxobutanoate + L-Glutamate  (cytosol)
   Genes: WP_005033013.1 or WP_005038220.1

10. Isoleucine transaminase, EC 2.6.1.42
   2-Oxoglutarate + L-Isoleucine <=> (S)-3-Methyl-2-oxopentanoate + L-Glutamate  (cytosol)
   Genes: WP_005033013.1 or WP_005038220.1

11. Leucine transaminase, EC 2.6.1.67
   2-Oxoglutarate + L-Leucine <=> 4-Methyl-2-oxopentanoate + L-Glutamate  (cytosol)
   Genes: WP_005033013.1 or WP_005038220.1

12. 3-isopropylmalate dehydrogenase, EC 1.1.1.85
   3-Carboxy-2-hydroxy-4-methylpentanoate + NAD+ => 3-Carboxy-4-methyl-2-oxopentanoate + H+ + NADH  (cytosol)
   Genes: WP_005037222.1

13. 2-Oxo-4-methyl-3-carboxypentanoate decarboxylation, EC 1.1.1.85
   3-Carboxy-4-methyl-2-oxopentanoate + H+ => 4-Methyl-2-oxopentanoate + CO2  (cytosol)
   Genes: WP_005037222.1 (can also be spontaneous)

14. 3-isopropylmalate dehydratase, EC 4.2.1.33
   3-Carboxy-2-hydroxy-4-methylpentanoate <=> 2-Isopropylmaleate + H2O  (cytosol)
   Genes: WP_005037591.1 or (WP_005037588.1 and WP_005037591.1)

15. L-threonine deaminase, EC 4.3.1.19
   L-Threonine => 2-Oxobutanoate + Ammonium  (cytosol)
   Genes: WP_005036967.1

16. 2-aceto-2-hydroxybutanoate synthase, EC 2.2.1.6
   2-Oxobutanoate + H+ + Pyruvate => (S)-2-Aceto-2-hydroxybutanoate + CO2  (cytosol)
   Genes: (WP_005034801.1 and WP_005037249.1) or (WP_005034801.1 and WP_005037542.1) or (WP_005035833.1 and WP_005037247.1) or (WP_005037247.1 and WP_005037249.1) or (WP_005037247.1 and WP_005037542.1)

17. Ketol-acid reductoisomerase (2-Acetolactate), EC 1.1.1.86
   (S)-2-Aceto-2-hydroxybutanoate + H+ + NADPH <=> (R)-2,3-Dihydroxy-3-methylpentanoate + NADP+  (cytosol)
   Genes: WP_005037245.1

18. Dihydroxy-acid dehydratase (2,3-dihydroxy-3-methylpentanoate), EC 4.2.1.9
   (R)-2,3-Dihydroxy-3-methylpentanoate => (S)-3-Methyl-2-oxopentanoate + H2O  (cytosol)
   Genes: WP_005037250.1

Subsystem: Valine, leucine, and isoleucine metabolism